IMP biosynthesis via salvage pathway in Venturia inaequalis

Class: Purine metabolism. Proteins placed by automatic annotation (unreviewed entries).

Other members. Genes: EG327_010472 (A0A8H3VP70)
